Taurine biosynthesis in Takifugu rubripes

Class: Organosulfur biosynthesis. Proteins placed by automatic annotation (unreviewed entries).

Sub-pathway: hypotaurine from L-cysteine
Step 1 of 2: cysteine dioxygenase (EC 1.13.11.20). Genes: cdo1 (A0A3B5K8H5)
  L-cysteine + O2 = 3-sulfino-L-alanine + H(+) [RHEA:20441]
